A KEGG organism pathway
Organism: Leptospira mgodei (Prokaryotes > Bacteria > Spirochaetota > Leptospira)
Derived from the reference map by orthology, which does not show that the pathway is active here.
Only part of this genome's gene assignments is listed here.

Reactions
- Ubiquinone + NADH + H+ => Ubiquinol + NAD+. Ubiquinone + NADH + H+ + 4 H+ <=> Ubiquinol + NAD+ + 4 H+ (R11945, EC 7.1.1.2). Catalysed by NADH-quinone oxidoreductase subunit E: nuoE (AB3N62_06215); NADH-quinone oxidoreductase subunit F: nuoF (AB3N62_06220); NADH-quinone oxidoreductase subunit H: nuoH (AB3N62_06225); NADH-quinone oxidoreductase subunit K: nuoK (AB3N62_06235); NADH-quinone oxidoreductase subunit L: nuoL (AB3N62_06240); NADH-quinone oxidoreductase subunit M: AB3N62_06245.

Other genes on the map
- ccoN (AB3N62_17795): cytochrome c oxidase cbb3-type subunit I [K00404; EC 7.1.1.9]
- ccoO (AB3N62_17790): cytochrome c oxidase cbb3-type subunit II [K00405]
- ppk1 (AB3N62_02705): polyphosphate kinase [K00937; EC 2.7.4.1]
- AB3N62_06280: inorganic pyrophosphatase [K01507; EC 3.6.1.1]
- atpB (AB3N62_03810): F-type H+-transporting ATPase subunit a [K02108]
- atpE (AB3N62_03815): F-type H+-transporting ATPase subunit c [K02110]
- atpA (AB3N62_03830): F-type H+/Na+-transporting ATPase subunit alpha [K02111; EC 7.1.2.2, 7.2.2.1]
- atpD (AB3N62_03840): F-type H+/Na+-transporting ATPase subunit beta [K02112; EC 7.1.2.2, 7.2.2.1]
- atpH (AB3N62_03825): F-type H+-transporting ATPase subunit delta [K02113]
- atpC (AB3N62_03845): F-type H+-transporting ATPase subunit epsilon [K02114]
- atpG (AB3N62_03835): F-type H+-transporting ATPase subunit gamma [K02115]
- coxB (AB3N62_13705): cytochrome c oxidase subunit II [K02275; EC 7.1.1.9]

Name of this pathway: Oxidative phosphorylation - Leptospira mgodei
KEGG pathway lmgo00190
Class: Metabolism > Energy metabolism

Modules complete in this genome
- NADH:quinone oxidoreductase, prokaryotes (M00144)
- Cytochrome c oxidase, prokaryotes (M00155)
- F-type ATPase, prokaryotes and chloroplasts (M00157)
